A/V-type ATP synthase in Proteiniclasticum QWL-01

Genome GCF_029590275.1 (Clostridia); 7 of 8 orthologous groups present.

- NtpA, Archaeal/vacuolar-type H+-ATPase catalytic subunit A/Vma1 (COG1155; EC 7.1.2.2): P6M73_RS12015 (WP_277853290.1, 590 aa)
- NtpB, Archaeal/vacuolar-type H+-ATPase subunit B/Vma2 (COG1156; EC 7.1.2.2): P6M73_RS12010 (WP_277853289.1, 463 aa)
- NtpI, Archaeal/vacuolar-type H+-ATPase subunit I/STV1 (COG1269; EC 7.1.2.2): P6M73_RS12040 (WP_277853294.1, 656 aa)
- NtpE, Archaeal/vacuolar-type H+-ATPase subunit E/Vma4 (COG1390; EC 7.1.2.2): P6M73_RS12030 (WP_277853292.1, 184 aa)
- NtpD, Archaeal/vacuolar-type H+-ATPase subunit D/Vma8 (COG1394; EC 7.1.2.2): P6M73_RS12005 (WP_277853288.1, 215 aa)
- NtpF, Archaeal/vacuolar-type H+-ATPase subunit F/Vma7 (COG1436; EC 7.1.2.2): P6M73_RS12020 (WP_277853291.1, 102 aa)
- NtpC, Archaeal/vacuolar-type H+-ATPase subunit C/Vma6 (COG1527; EC 7.1.2.2): P6M73_RS12025 (WP_277855771.1, 331 aa)
Not found in this genome: NtpH (COG2811)
